Monoterpenoid biosynthesis in Bacteroides propionicigenes
Subsystem of 2834112.3 (emmamglass/ProbioticsAndWomensHealth), a genome-scale metabolic model of Bacteroides propionicigenes. It holds 4 reactions and 1 gene.
The model file names no subsystems; reactions are grouped by the subsystem or pathway that their identifiers have in BiGG, VMH, KEGG or MetaCyc, so a group may be only a fragment of its pathway.

1. (-)-Limonene,NADPH:oxygen oxidoreductase (6-hydroxylating) (rxn01786_c), EC 1.14.13.48
   Limonene + NADPH + O2 + H+ -> (-)-trans-Carveol + H2O + NADP  (cytosol)
   Genes: ag:AAC25032

2. Carveol Dehydrogenase (rxn19263_c), EC 1.1.1.243
   NADP + (-)-trans-Carveol <-> Carvol + NADPH + H+  (cytosol)
   Genes: ag:AAC25032

3. (-)-Limonene,NADPH:oxygen oxidoreductase (7-hydroxylating) (rxn01788_c), EC 1.14.13.49
   NADPH + O2 + H+ + Limonene -> Perillyl alcohol + H2O + NADP  (cytosol)
   Genes: ag:AAC25032

4. Geranyl-Diphosphate Diphosphate-Lyase [Cyclizing, (-)-Endo-Fenchol-Forming] (rxn01467_c), EC 4.2.3.10
   H2O + Geranyldiphosphate <-> Fenchyl alcohol + PPi + H+  (cytosol)